EMBL GEMs Pontibacter korlensis X14 1T: Methylglyoxal Metabolism
Organism: Pontibacter korlensis X14 1T
5 reactions and 7 genes.
The model file names no subsystems; reactions are grouped by the subsystem or pathway that their identifiers have in BiGG, VMH, KEGG or MetaCyc, so a group may be only a fragment of its pathway.

reaction | equation | compartment | EC | gene rule | PMID
Lacaldehyde reductase (R-propane-1,2-diol forming) | H+ + D-Lactaldehyde + NADH <=> (R)-Propane-1,2-diol + NAD+ | cytosol | 1.1.1.77 | - | -
Methylglyoxal synthase | Dihydroxyacetone phosphate => Methylglyoxal + Phosphate | cytosol | 4.2.3.3 | WP_046313476.1 or WP_046314530.1 (can also be spontaneous) | -
Aldose reductase (methylglyoxal) | H+ + Methylglyoxal + NADPH => Acetol + NADP+ | cytosol | 1.1.1.- | WP_046310306.1 | -
Lactoylglutathione lyase | Reduced glutathione + Methylglyoxal => (R)-S-Lactoylglutathione | cytosol | 4.4.1.5 | WP_046314098.1 | -
Hydroxyacylglutathione hydrolase | H2O + (R)-S-Lactoylglutathione => Reduced glutathione + H+ + D-Lactate | cytosol | 3.1.2.6 | WP_046308554.1 or WP_046309259.1 or WP_046313197.1 | -